# Novobiocin biosynthesis - Thermotoga sp. RQ2
KEGG pathway trq00401
Organism: Thermotoga sp. RQ2 (Prokaryotes > Bacteria > Thermotogota > Thermotoga)
Projected from a reference pathway through KEGG orthologs, so not all of it need apply to this organism.
Class: Metabolism > Biosynthesis of other secondary metabolites

Reactions:
  L-Tyrosine <=> 3-(4-Hydroxyphenyl)pyruvate. L-Tyrosine + 2-Oxoglutarate <=> 3-(4-Hydroxyphenyl)pyruvate + L-Glutamate (R00734, EC 2.6.1.1, 2.6.1.9). Catalysed by aspartate aminotransferase: TRQ2_1136, TRQ2_1565; histidinol-phosphate aminotransferase: TRQ2_1768.
  Prephenate => 3-(4-Hydroxyphenyl)pyruvate. Prephenate + NAD+ <=> 3-(4-Hydroxyphenyl)pyruvate + CO2 + NADH + H+ (R01728, EC 1.3.1.12). Catalysed by prephenate dehydrogenase: TRQ2_0591.
